Pathway: beta-Alanine metabolism - Shewanella litorisediminis
KEGG pathway slit00410
Organism: Shewanella litorisediminis (Prokaryotes > Bacteria > other Gammaproteobacteria > Shewanella)
Derived from the reference map by orthology, which does not show that the pathway is active here.
Class: Metabolism > Metabolism of other amino acids

Reactions
- Propenoyl-CoA <=> 3-Hydroxypropionyl-CoA. 3-Hydroxypropionyl-CoA <=> Propenoyl-CoA + H2O (R03045, EC 4.2.1.17). Catalysed by 3-hydroxyacyl-CoA dehydrogenase / enoyl-CoA hydratase / 3-hydroxybutyryl-CoA epimerase: fadJ (JQC75_11105); 3-hydroxyacyl-CoA dehydrogenase / enoyl-CoA hydratase / 3-hydroxybutyryl-CoA epimerase / enoyl-CoA isomerase: fadB (JQC75_00110).
- 3-Oxopropanoate => Acetyl-CoA. 3-Oxopropanoate + CoA + NAD+ <=> Acetyl-CoA + CO2 + NADH + H+ (R00705, EC 1.2.1.18, 1.2.1.27). Catalysed by malonate-semialdehyde dehydrogenase (acetylating) / methylmalonate-semialdehyde dehydrogenase: JQC75_06755, JQC75_13815.
- 3-Oxopropanoate => Acetyl-CoA. 3-Oxopropanoate + CoA + NADP+ <=> Acetyl-CoA + CO2 + NADPH + H+ (R00706, EC 1.2.1.18). Catalysed by malonate-semialdehyde dehydrogenase (acetylating) / methylmalonate-semialdehyde dehydrogenase: JQC75_06755, JQC75_13815.
- 3-Oxopropanoate <=> beta-Alanine. L-Alanine + 3-Oxopropanoate <=> Pyruvate + beta-Alanine (R00907, EC 2.6.1.18). Catalysed by beta-alanine--pyruvate transaminase: JQC75_13810.
- beta-Alanine <=> 3-Oxopropanoate. beta-Alanine + 2-Oxoglutarate <=> 3-Oxopropanoate + L-Glutamate (R00908, EC 2.6.1.19). Catalysed by 4-aminobutyrate aminotransferase / (S)-3-amino-2-methylpropionate transaminase / 5-aminovalerate transaminase: gabT (JQC75_13745).
- beta-Alanine => Pantothenate. ATP + (R)-Pantoate + beta-Alanine <=> AMP + Diphosphate + Pantothenate (R02473, EC 6.3.2.1). Catalysed by pantoate--beta-alanine ligase: JQC75_03650.
